UDP-N-acetyl-alpha-D-glucosamine biosynthesis in Lysinibacillus telephonicus

Class: Nucleotide-sugar biosynthesis. Proteins placed by automatic annotation (unreviewed entries).

Sub-pathway: UDP-N-acetyl-alpha-D-glucosamine from N-acetyl-alpha-D-glucosamine 1-phosphate
Step 1 of 1: UDP-N-acetylglucosamine diphosphorylase (EC 2.7.7.23); glucosamine-1-phosphate N-acetyltransferase (EC 2.3.1.157). Genes: glmU (EKG35_15605, A0A431UJZ0)
  N-acetyl-alpha-D-glucosamine 1-phosphate + UTP + H(+) = UDP-N-acetyl-alpha-D-glucosamine + diphosphate [RHEA:13509]
  alpha-D-glucosamine 1-phosphate + acetyl-CoA = N-acetyl-alpha-D-glucosamine 1-phosphate + CoA + H(+) [RHEA:13725]
